Protein translocation > mitochondrion > inner mitochondrion membrane TIM translocation system > component Tim17
Panicum hallii, MapMan bin assignment (PLAZA 5.0)

Identifier: 23.2.3.4
Parent bin: Protein translocation > mitochondrion > inner mitochondrion membrane TIM translocation system

Genes assigned to this bin (3):
- Pahal.9G430500
- Pahal.2G440800
- Pahal.9G430400
